phosphatidylcholine biosynthesis IV

Organism: Brassica rapa FPsc
Source: Brapa_FPscCyc table of 20180702 (computationally predicted pathway/genome database)

Steps:
1. S-adenosyl-L-methionine + O-phosphoethanolamine => H+ + S-adenosyl-L-homocysteine + N-methylethanolamine phosphate (EC 2.1.1.103; 2.1.1.103-RXN)
   enzyme: phosphoethanolamine N-methyltransferase, encoded by Brara.C00625, Brara.D00844, Brara.E00604, Brara.E02393, Brara.F00417, Brara.G02312, Brara.H03049, Brara.J00256, Brara.J02611
2. S-adenosyl-L-methionine + N-methylethanolamine phosphate => H+ + N-dimethylethanolamine phosphate + S-adenosyl-L-homocysteine (EC 2.1.1.103; RXN-5642)
   enzyme: N-methylphosphoethanolamine N-methyltransferase, encoded by Brara.E02393, Brara.G02312, Brara.J02611
3. H+ + N-dimethylethanolamine phosphate + CTP => CDP-N-dimethylethanolamine + diphosphate (EC 2.7.7; RXN4FS-3)
   no enzyme is linked to this step in the database
4. CDP-N-dimethylethanolamine + a 1,2-diacyl-sn-glycerol => a phosphatidyl-N-dimethylethanolamine + CMP + H+ (EC 2.7.8; RXN4FS-4)
   no enzyme is linked to this step in the database
5. S-adenosyl-L-methionine + a phosphatidyl-N-dimethylethanolamine => a phosphatidylcholine + S-adenosyl-L-homocysteine + H+ (EC 2.1.1.71; RXN4FS-2)
   enzyme: phosphatidyl-N-dimethylethanolamine N-methyltransferase, encoded by Brara.B02389, Brara.E03640, Brara.G02884

Genes (12): Brara.C00625, Brara.D00844, Brara.E00604, Brara.E02393, Brara.F00417, Brara.G02312, Brara.H03049, Brara.J00256, Brara.J02611, Brara.B02389, Brara.E03640, Brara.G02884

Identifier: PWY4FS-4
Pathway class: Phosphatidylcholine Biosynthesis
Evidence in the reference record: experimental
References: PMID 7998981, 16666464, 16666397

Summary (from the reference record of this pathway):
Phosphatidylcholine is one of the major constituents of membrane phospholipids (see superpathway of phospholipid biosynthesis II (plants)). The phosphatidylcholine biosynthetic pathways vary among different organisms. There are at least four alternative routes have been reported in plants. Two additional routes were reported in animals[PMID 438165] and bacteria[PMID 10858449]. 1) The Kennedy pathway (phosphatidylcholine biosynthesis I) depends on choline kinase and on the availability of choline. 2) The second pathway (phosphatidylcholine biosynthesis II) depends on three consecutive N-methylation steps that are carried out on phospho-bases, phosphoethanolamine, phospho-N-methylethanolamine, and phospho-N-dimethylethanolamine. 3) The third pathway (phosphatidylcholine biosynthesis IV) depends on an initial N-methylation with phospho-base phosphoethanolamine, and followed by two downstream N-methylations on phosphatidyl-bases, phosphatidyl-N-methylethanolamine and phosphatidyl-N-dimethylethanolamine. In plants, phosphatidyl-N-methylethanolamine is believed to be derived from CDP-methylethanolamine, whereas in animals, it is a direct methylation product from phosphatidylethanolamine[PMID 438165]. 4) The forth pathway (depicted here) depends on two N-methylations with phospho-base phosphoethanolamine and phospho-N-methylethanolamine, followed by a downstream N-methylation on phosphatidyl-base phosphatidyl-N-dimethylethanolamine. Radio tracer experiments with crude cell extracts suggested such a pathway in carrot[PMID 16666464] and in olive[PMID 7998981].
